Organism: Paenirhodobacter populi. Proteins placed by automatic annotation (unreviewed entries).

Member: thymidylate synthase (FAD) (EC 2.1.1.148). Genes: thyX (D2T33_12865, A0A443K828)
  dUMP + (6R)-5,10-methylene-5,6,7,8-tetrahydrofolate + NADPH + H(+) = dTMP + (6S)-5,6,7,8-tetrahydrofolate + NADP(+) [RHEA:29043]

Pathway: dTTP biosynthesis (pyrimidine metabolism) in Paenirhodobacter populi.
